Organism: Brassica rapa ssp. Pekinensis
Source: ChinesecabbageCyc enzyme list, placed on PMN pathways by enzyme name (computationally predicted pathway/genome database)

Steps:
1. L-glutamate + H+ => 4-aminobutanoate + CO2 (EC 4.1.1.15)
   enzyme: glutamate decarboxylase A, encoded by BRAA03G007930.3.5C, BRAA03G007940.3.5C, BRAA03G007960.3.5C, BRAA03G008020.3.5C, BRAA09G024320.3.5C, BRAA05G030800.3.5C, BRAA10G022740.3.5C, BRAA06G023340.3.5C, BRAA01G036130.3.5C, BRAA07G032850.3.5C, BRAA02G007110.3.5C, BRAA02G036520.3.5C
2. 4-aminobutanoate + 2-oxoglutarate => succinate semialdehyde + L-glutamate (EC 2.6.1.19)
   enzyme: 4-aminobutyrate aminotransferase, encoded by BRAA05G025850.3.5C, BRAA05G025880.3.5C, BRAA01G032910.3.5C
3. H+ + NADPH + succinate semialdehyde => NADP+ + 4-hydroxybutanoate (EC 1.1.1)
   enzyme: succinate semialdehyde reductase (NADPH), encoded by BRAA09G008110.3.5C, BRAA06G028220.3.5C, BRAA07G008450.3.5C
4. 4-aminobutanoate + pyruvate => succinate semialdehyde + L-alanine (EC 2.6.1.96)
   enzyme: gamma aminobutyrate transaminase, encoded by BRAA05G025850.3.5C, BRAA05G025860.3.5C, BRAA05G025880.3.5C, BRAA01G032910.3.5C
   follows step 1
5. succinate semialdehyde + H2O + NAD+ => succinate + NADH + 2 H+ (EC 1.2.1.24)
   enzyme: succinate semialdehyde dehydrogenase (NAD+), encoded by BRAA07G043360.3.5C, BRAA02G026170.3.5C
   follows step 2

Genes (21): BRAA03G007930.3.5C, BRAA03G007940.3.5C, BRAA03G007960.3.5C, BRAA03G008020.3.5C, BRAA09G024320.3.5C, BRAA05G030800.3.5C, BRAA10G022740.3.5C, BRAA06G023340.3.5C, BRAA01G036130.3.5C, BRAA07G032850.3.5C, BRAA02G007110.3.5C, BRAA02G036520.3.5C, BRAA05G025850.3.5C, BRAA05G025880.3.5C, BRAA01G032910.3.5C, BRAA09G008110.3.5C, BRAA06G028220.3.5C, BRAA07G008450.3.5C, BRAA05G025860.3.5C, BRAA07G043360.3.5C, BRAA02G026170.3.5C

This is the pathway L-glutamate degradation IV

Identifier: PWY-4321
Synonyms: GABA shunt; 4-aminobutyrate shunt; γ-aminobutyrate shunt
Pathway class: L-glutamate Degradation
Evidence in the reference record: computational

Summary (from the reference record of this pathway):
4-aminobutanoate (GABA) is the major inhibitory neurotransmitter in the mammalian brain. Recent findings suggest that GABA has a role as a signal molecule in plants as well [PMID 15003233]. In both animals and plants GABA is produced by the cytosolic enzyme glutamate decarboxylase. GABA is degraded to succinate by the enzymes γ-aminobutyrate transaminase and NAD-dependent succinate semialdehyde dehydrogenase. The transamination of (GABA) with 2-oxoglutarate to form succinate semialdehyde was first discovered in mammalian brain [PMID 13044808]. The action of these three enzymes combined defines a short pathway known as the GABA shunt, since it channels glutamate into the the TCA cycle I (prokaryotic) bypassing two steps of that cycle. This eukaryotic pathway starts at the cytosol, where GABA is formed from glutamate. GABA then enters the mytochondrion, where the other two enzymes operate [PMID 15003233]. An alternative route of converting succinic semialdehyde is via the cytosolic enzyme γ-hydroxybutyrate dehydrogenase. The role of the alternative product 4-hydroxybutyrate in plants is unclear. While mammals only have 2-oxoglutarate-dependent GABA-transaminase (see GABA shunt), both 2-oxoglutarate-dependent and pyruvate-dependent GABA-transaminase activities have been detected in crude plant extracts. The physiological roles and significance of this pathway include: 1) Assimilates carbons from glutamate to succinate which then enters the TCA cycle and thus functions as part of the mechanism plants use to maintain the carbon-nitrogen balance; 2) Protects plants from oxidative stress by providing the mitochondrial respiratory chain with NADH and succinate, generated in the succinic semialdehyde dehydrogenase reaction; 3) Glutamate decarboxylase (GAD) is activated by acidic pH, and that the reaction catalyzed by GAD removes protons suggesting the pathway may also regulate the cytosolic pH balance; 4) The intermediate metabolite γ-aminobutyrate (GABA) is speculated to function as a nitrogen storage form, a deterrent of plant pathogen, an osmo-regulator, and a plant signal molecule involved in pollen tube growth. For a comprehensive review see [PMID 15003233].
